Organism: Alkalihalophilus pseudofirmus OF4, genome GCF_000005825.2 (Bacilli); 2 of 12 orthologous groups of one pathway present.

- CpaE, Flp/Tad pilus assembly ATPase CpaE/TadZ, contains N-terminal REC/TadZ_N domain (COG4963): BPOF4_RS20255 (WP_012961127.1, 273 aa)
- CpaF, Flp/Tad pilus assembly ATPase CpaF/TadA (COG4962): BPOF4_RS20260 (WP_012961128.1, 583 aa)
Not found in this genome: CpaA (COG4960), CpaB (COG3745), CpaC (COG4964), Flp (COG3847), RcpB (COG6008), TadB (COG4965), TadC (COG2064), TadD (COG5010), TadE (COG4961), TadF (COG6007)

Pathway or system: Flp/Tad pili.
